Organism: Coptotermes formosanus. Proteins placed by automatic annotation (unreviewed entries).

Sub-pathway: (R)-mevalonate from acetyl-CoA
Step 2 of 3: hydroxymethylglutaryl-CoA synthase (EC 2.3.3.10). Genes: Cfor_09950 (A0A6L2PBQ0), Cfor_12003 (A0A6L2Q1M7)
  acetoacetyl-CoA + acetyl-CoA + H2O = (3S)-3-hydroxy-3-methylglutaryl-CoA + CoA + H(+) [RHEA:10188]
Step 3 of 3: hydroxymethylglutaryl-CoA reductase (NADPH) (EC 1.1.1.34). Genes: Cfor_01315 (A0A6L2PRF7)
  (R)-mevalonate + 2 NADP(+) + CoA = (3S)-3-hydroxy-3-methylglutaryl-CoA + 2 NADPH + 2 H(+) [RHEA:15989]

Pathway: (R)-mevalonate biosynthesis (metabolic intermediate biosynthesis) in Coptotermes formosanus.
